N(7)-methylguanine-tRNA biosynthesis in Phenylobacterium hankyongense

Class: tRNA modification. Proteins placed by automatic annotation (unreviewed entries).

Member: tRNA (guanine(46)-N(7))-methyltransferase (EC 2.1.1.33). Genes: trmB (DJ021_06715, A0A328AX10)
  guanosine(46) in tRNA + S-adenosyl-L-methionine = N(7)-methylguanosine(46) in tRNA + S-adenosyl-L-homocysteine [RHEA:42708]
